Photosynthesis > photorespiration > glycine decarboxylase complex > glycine dehydrogenase component P-protein
Cucumis sativus L., MapMan bin assignment (PLAZA 5.0)

Identifier: 1.3.4.1
Parent bin: Photosynthesis > photorespiration > glycine decarboxylase complex

Genes assigned to this bin (1):
- CsaV3_2G025570
